Organism: Beta vulgaris
Source: MapMan bin assignment (PLAZA 5.0)

Genes assigned to this bin (2):
- EL10Ac7g17200
- EL10Ac9g22949

MapMan bin: RNA biosynthesis > transcriptional regulation > transcription factor (HUA2)
Identifier: 15.5.47
Parent bin: RNA biosynthesis > transcriptional regulation
